MapMan bin: Amino acid metabolism > degradation > branched-chain amino acid > branched-chain alpha-keto acid dehydrogenase complex > E1 2-oxoisovalerate dehydrogenase subcomplex > subunit alpha
Species: Brassica napus
Database: MapMan bin assignment (PLAZA 5.0)
Identifier: 4.2.7.2.1.1
Parent bin: Amino acid metabolism > degradation > branched-chain amino acid > branched-chain alpha-keto acid dehydrogenase complex > E1 2-oxoisovalerate dehydrogenase subcomplex

Genes assigned to this bin (6):
A03p04090, A06p17460, A08p28970, C03p04550, C05p20280, C08p20810
